Organism: Ectothiorhodospira magna. Proteins placed by automatic annotation (unreviewed entries).

Sub-pathway: UDP-N-acetyl-alpha-D-glucosamine from N-acetyl-alpha-D-glucosamine 1-phosphate
Step 1 of 1: UDP-N-acetylglucosamine diphosphorylase (EC 2.7.7.23); glucosamine-1-phosphate N-acetyltransferase (EC 2.3.1.157). Genes: glmU (SAMN05421693_11244, A0A1H9C550)
  N-acetyl-alpha-D-glucosamine 1-phosphate + UTP + H(+) = UDP-N-acetyl-alpha-D-glucosamine + diphosphate [RHEA:13509]
  alpha-D-glucosamine 1-phosphate + acetyl-CoA = N-acetyl-alpha-D-glucosamine 1-phosphate + CoA + H(+) [RHEA:13725]

Pathway: UDP-N-acetyl-alpha-D-glucosamine biosynthesis (nucleotide-sugar biosynthesis) in Ectothiorhodospira magna.
